A KEGG organism pathway
Organism: Ketobacter alkanivorans (Prokaryotes > Bacteria > other Gammaproteobacteria > Ketobacter)
Genes are placed on KEGG's reference pathway by orthology. The organism may not use every step.

## Genes
- recJ (Kalk_05085): single-stranded-DNA-specific exonuclease RecJ [K07462; EC 3.1.-.-]
- Kalk_06190: single-stranded DNA-binding protein [K03111]
- Kalk_11790: DNA replication/repair protein RecF [K03629]
- recO (Kalk_04830): DNA repair protein RecO [K03584]
- Kalk_20455: recombination protein RecR [K06187]
- recA (Kalk_04305): recombinase RecA [K03553]
- Kalk_10335: DNA polymerase I [K02335; EC 2.7.7.7]
- Kalk_19935: Holliday junction branch migration protein RuvA [K03550]
- Kalk_19940: Holliday junction branch migration DNA helicase RuvB [K03551; EC 5.6.2.4]
- Kalk_19930: crossover junction endodeoxyribonuclease RuvC [K01159; EC 3.1.21.10]
- Kalk_10400: ATP-dependent DNA helicase RecG [K03655; EC 5.6.2.4]
- Kalk_04515: DNA polymerase III subunit alpha [K02337; EC 2.7.7.7]
- Kalk_11795: DNA polymerase III subunit beta [K02338; EC 2.7.7.7]
- Kalk_20445: hypothetical protein [K02343; EC 2.7.7.7]
- Kalk_06750: DNA polymerase III subunit delta [K02340; EC 2.7.7.7]
- holB (Kalk_20340): DNA polymerase III subunit delta' [K02341; EC 2.7.7.7]
- Kalk_01395: DNA polymerase III subunit epsilon [K02342; EC 2.7.7.7]
- Kalk_10550: hypothetical protein [K02342; EC 2.7.7.7]
- Kalk_05550: hypothetical protein [K02339; EC 2.7.7.7]
- Kalk_07285: primosomal protein N' [K04066; EC 5.6.2.4]
- priB (Kalk_15055): primosomal replication protein N [K02686]

The pathway described above: Homologous recombination - Ketobacter alkanivorans
KEGG pathway kak03440
Class: Genetic Information Processing > Replication and repair

Homologous recombination (HR) is essential for the accurate repair of DNA double-strand breaks (DSBs), potentially lethal lesions. HR takes place in the late S-G2 phase of the cell cycle and involves the generation of a single-stranded region of DNA, followed by strand invasion, formation of a Holliday junction, DNA synthesis using the intact strand as a template, branch migration and resolution. It is investigated that RecA/Rad51 family proteins play a central role. The breast cancer susceptibility protein Brca2 and the RecQ helicase BLM (Bloom syndrome mutated) are tumor suppressors that maintain genome integrity, at least in part, through HR.
